EMBL GEMs Enterococcus pseudoavium NBRC 100491: Transport, Outer Membrane
Organism: Enterococcus pseudoavium NBRC 100491
5 reactions and 1 gene.
The model file names no subsystems; reactions are grouped by the subsystem or pathway that their identifiers have in BiGG, VMH, KEGG or MetaCyc, so a group may be only a fragment of its pathway.

1. 1,4-alpha-D-glucan transport via diffusion (extracellular to periplasm) irreversible (14GLUCANtexi), EC 2.4.1.161
   1,4-alpha-D-glucan [extracellular space] → 1,4-alpha-D-glucan [periplasm]

2. Benzyl alcohol transport via diffusion (extraorganism to periplasm) (BZALCtex)
   Benzyl alcohol [periplasm] ⇌ Benzyl alcohol [extracellular space]

3. Fe-enterobactin transport via ton system (extracellular) (FEENTERtonex)
   Fe-enterobactin [extracellular space] + H+ [periplasm] → H+ [cytosol] + Fe-enterobactin [periplasm]

4. 4-hydroxyphenylacetate transport via diffusion (extracellular to periplasm) (HPAtex)
   4-Hydroxyphenylacetate [extracellular space] ⇌ 4-Hydroxyphenylacetate [periplasm]
   Genes: WP_067626434.1

5. Salmochelin S4 Fe III transport via ton system extracellular (SALCHS4FEtonex)
   H+ [periplasm] + Salmochelin-S4-Fe-III [extracellular space] → H+ [cytosol] + Salmochelin-S4-Fe-III [periplasm]